Pathway: O-Antigen nucleotide sugar biosynthesis - Pseudoxanthomonas winnipegensis
KEGG pathway pwi00541
Organism: Pseudoxanthomonas winnipegensis (Prokaryotes > Bacteria > other Gammaproteobacteria > Pseudoxanthomonas)
Projected from a reference pathway through KEGG orthologs, so not all of it need apply to this organism.
Class: Metabolism > Glycan biosynthesis and metabolism

dTDP-L-Rha biosynthesis, Glc-1P => dTDP-L-Rha (module M00793, complete in this genome)
(1) D-Glucose 1-phosphate => dTDP-glucose. dTTP + D-Glucose 1-phosphate <=> Diphosphate + dTDP-glucose (R02328, EC 2.7.7.24). Catalysed by glucose-1-phosphate thymidylyltransferase: rfbA (MWN52_02865).
(2) dTDP-glucose => dTDP-4-oxo-6-deoxy-D-glucose. dTDP-glucose <=> dTDP-4-oxo-6-deoxy-D-glucose + H2O (R06513, EC 4.2.1.46). Catalysed by dTDP-glucose 4,6-dehydratase: rfbB (MWN52_02860).
(3) dTDP-4-oxo-6-deoxy-D-glucose <=> dTDP-4-dehydro-beta-L-rhamnose (R06514, EC 5.1.3.13). Catalysed by dTDP-4-dehydrorhamnose 3,5-epimerase: rfbC (MWN52_02870), rfbC (MWN52_18715).
(4) dTDP-4-dehydro-beta-L-rhamnose => dTDP-L-rhamnose. dTDP-L-rhamnose + NADP+ <=> dTDP-4-dehydro-beta-L-rhamnose + NADPH + H+ (R02777, EC 1.1.1.133). Catalysed by dTDP-4-dehydrorhamnose reductase: rfbD (MWN52_02875).

UDP-GalNAcA biosynthesis, UDP-GlcNAc => UDP-GalNAcA (module M01036, partly present)
(1) UDP-N-acetyl-alpha-D-glucosamine => UDP-N-acetyl-2-amino-2-deoxy-D-glucuronate. UDP-N-acetyl-alpha-D-glucosamine + 2 NAD+ + H2O <=> UDP-N-acetyl-2-amino-2-deoxy-D-glucuronate + 2 NADH + 2 H+ (R00421, EC 1.1.1.136). Catalysed by UDP-N-acetyl-D-glucosamine/UDP-N-acetyl-D-galactosamine dehydrogenase: MWN52_07660.
(2) UDP-N-acetyl-2-amino-2-deoxy-D-glucuronate <=> UDP-N-acetyl-D-galactosaminuronic acid. Reaction R08706. No gene is listed for this step.
(3) From the substrate of step 1: UDP-N-acetyl-alpha-D-glucosamine => UDP-N-acetyl-D-galactosamine. Reaction R00418. No gene is listed for this step.
(4) UDP-N-acetyl-D-galactosamine => UDP-N-acetyl-D-galactosaminuronic acid. UDP-N-acetyl-D-galactosamine + 2 NAD+ + H2O <=> UDP-N-acetyl-D-galactosaminuronic acid + 2 NADH + 2 H+ (R06894, EC 1.1.1.-). Catalysed by UDP-N-acetyl-D-glucosamine/UDP-N-acetyl-D-galactosamine dehydrogenase: MWN52_07660.

Further reactions
* UDP-glucose => UDP-glucuronate. UDP-glucose + H2O + 2 NAD+ <=> UDP-glucuronate + 2 NADH + 2 H+ (R00286, EC 1.1.1.22). Catalysed by UDPglucose 6-dehydrogenase: MWN52_02880.
* D-Glucose 1-phosphate <=> CDP-glucose. CTP + D-Glucose 1-phosphate <=> Diphosphate + CDP-glucose (R00956, EC 2.7.7.33). Catalysed by glucose-1-phosphate cytidylyltransferase: rfbF (MWN52_18705).
* GDP-4-dehydro-6-deoxy-D-mannose => GDP-4-amino-4,6-dideoxy-alpha-D-mannose. GDP-4-amino-4,6-dideoxy-alpha-D-mannose + 2-Oxoglutarate <=> GDP-4-dehydro-6-deoxy-D-mannose + L-Glutamate (R10460, EC 2.6.1.102). Catalysed by perosamine synthetase: MWN52_17725.
* D-Mannose 1-phosphate <=> GDP-mannose. GTP + D-Mannose 1-phosphate <=> Diphosphate + GDP-mannose (R00885, EC 2.7.7.13). Catalysed by mannose-1-phosphate guanylyltransferase / mannose-6-phosphate isomerase: MWN52_12700.
* D-Glucose 1-phosphate <=> UDP-glucose. UTP + D-Glucose 1-phosphate <=> Diphosphate + UDP-glucose (R00289, EC 2.7.7.9). Catalysed by UTP--glucose-1-phosphate uridylyltransferase: galU (MWN52_09140).
* N-Acetyl-alpha-D-glucosamine 1-phosphate => UDP-N-acetyl-alpha-D-glucosamine. UTP + N-Acetyl-alpha-D-glucosamine 1-phosphate <=> Diphosphate + UDP-N-acetyl-alpha-D-glucosamine (R00416, EC 2.7.7.23). Catalysed by bifunctional UDP-N-acetylglucosamine pyrophosphorylase / glucosamine-1-phosphate N-acetyltransferase: glmU (MWN52_02540).

Other genes on the map
* galE (MWN52_01300): UDP-glucose 4-epimerase GalE [K01784; EC 5.1.3.2]
* MWN52_07655: NAD-dependent epimerase [K08679; EC 5.1.3.6]

Modules complete in this genome
* CMP-KDO biosynthesis, ribulose-5P => CMP-KDO (M00063)
* dTDP-L-Rha biosynthesis, Glc-1P => dTDP-L-Rha (M00793)
